Pathway: Protein processing in endoplasmic reticulum - Marnyiella aurantia
KEGG pathway cbau04141
Organism: Marnyiella aurantia (Prokaryotes > Bacteria > Bacteroidota > Marnyiella)
Projected from a reference pathway through KEGG orthologs, so not all of it need apply to this organism.
Only part of this genome's gene assignments is listed here.
Class: Genetic Information Processing > Folding, sorting and degradation

The endoplasmic reticulum (ER) is a subcellular organelle where proteins are folded with the help of lumenal chaperones. Newly synthesized peptides enter the ER via the sec61 pore and are glycosylated. Correctly folded proteins are packaged into transport vesicles that shuttle them to the Golgi complex. Misfolded proteins are retained within the ER lumen in complex with molecular chaperones. Proteins that are terminally misfolded bind to BiP and are directed toward degradation through the proteasome in a process called ER-associated degradation (ERAD). Accumulation of misfolded proteins in the ER causes ER stress and activates a signaling pathway called the unfolded protein response (UPR). In certain severe situations, however, the protective mechanisms activated by the UPR are not sufficient to restore normal ER function and cells die by apoptosis.

Genes:
  htpG (H1R16_05305): molecular chaperone HtpG [K04079]
